L-threonine biosynthesis in Flavobacterium chungangense

Class: Amino-acid biosynthesis. Proteins placed by automatic annotation (unreviewed entries).

Sub-pathway: L-threonine from L-aspartate
Step 1 of 5: aspartate kinase (EC 2.7.2.4). Genes: FLACHUCJ7_01358 (A0A6V6YUY5)
  L-aspartate + ATP = 4-phospho-L-aspartate + ADP [RHEA:23776]
Step 1 of 5: aspartate kinase (EC 2.7.2.4); homoserine dehydrogenase (EC 1.1.1.3). Genes: FLACHUCJ7_00932 (A0A6V6YS66), FLACHUCJ7_01258 (A0A6V6YUU4)
  L-aspartate + ATP = 4-phospho-L-aspartate + ADP [RHEA:23776]
  L-homoserine + NAD(+) = L-aspartate 4-semialdehyde + NADH + H(+) [RHEA:15757]
  L-homoserine + NADP(+) = L-aspartate 4-semialdehyde + NADPH + H(+) [RHEA:15761]
Step 2 of 5: aspartate-semialdehyde dehydrogenase (EC 1.2.1.11). Genes: asd (FLACHUCJ7_01423, A0A6V6YW22)
  L-aspartate 4-semialdehyde + phosphate + NADP(+) = 4-phospho-L-aspartate + NADPH + H(+) [RHEA:24284]
Step 4 of 5: homoserine kinase (EC 2.7.1.39). Genes: thrB (FLACHUCJ7_00931, A0A6V6YSQ9)
  L-homoserine + ATP = O-phospho-L-homoserine + ADP + H(+) [RHEA:13985]
Step 5 of 5: threonine synthase (EC 4.2.3.1). Genes: FLACHUCJ7_00930 (A0A6V6YS59)
  O-phospho-L-homoserine + H2O = L-threonine + phosphate [RHEA:10840]
